L-cysteine biosynthesis in Polaribacter reichenbachii

Class: Amino-acid biosynthesis. Proteins placed by automatic annotation (unreviewed entries).

Sub-pathway: L-cysteine from L-serine
Step 2 of 2: cysteine synthase (EC 2.5.1.47). Genes: cysM (LPB301_00680, A0A1B8U7J0)
  O-acetyl-L-serine + hydrogen sulfide = L-cysteine + acetate [RHEA:14829]
